Organism: Oligella urethralis DNF00040. Proteins placed by automatic annotation (unreviewed entries).

Member: ribonucleoside-diphosphate reductase (EC 1.17.4.1). Genes: HMPREF2130_01980 (A0A096AMF2)
  a 2'-deoxyribonucleoside 5'-diphosphate + [thioredoxin]-disulfide + H2O = a ribonucleoside 5'-diphosphate + [thioredoxin]-dithiol [RHEA:23252]
Other members. Genes: HMPREF2130_01975 (A0A095ZBV4)

Pathway: DNA replication (genetic information processing) in Oligella urethralis DNF00040.
